# Predicted complex KRABD4-KRABD5-TRIM28-ZNF124 and others
Organism: Homo sapiens
Complex Portal accession: CPX-19242

Components:
TRIM28 (Transcription intermediary factor 1-beta, UniProt Q13263)
ZNF124 (Zinc finger protein 124, UniProt Q15973)
ZNF674 (Zinc finger protein 674, UniProt Q2M3X9)
KRABD4 (KRAB domain-containing protein 4, UniProt Q5JUW0)
KRABD5 (KRAB domain-containing protein 5, UniProt Q7Z2F6)
ZNF226 (Zinc finger protein 226, UniProt Q9NYT6)

hu.MAP: huMAP3_06353.1
Evidence: machine learning method evidence used in automatic assertion (ECO:0008004)